RNA processing > pre-mRNA splicing > U2-type-intron-specific major spliceosome > U4/U6 small nuclear ribonucleoprotein particle (snRNP) > protein factor (NHP2L1/SNU13)
Brassica napus, MapMan bin assignment (PLAZA 5.0)

Identifier: 16.2.1.3.4
Parent bin: RNA processing > pre-mRNA splicing > U2-type-intron-specific major spliceosome > U4/U6 small nuclear ribonucleoprotein particle (snRNP)

Genes assigned to this bin (16):
A03p09880, C03p04160, C03p11440, A01p13740, C02p03440, A09p26750, A10p28490, C09p68770, C02p40530, C01p16650, A02p25470, A03p03670, C09p33880, C03p36080, A03p29820, C09p56040
